A KEGG organism pathway
Organism: Kosakonia radicincitans (Prokaryotes > Bacteria > Enterobacteria > Kosakonia)
The steps and any description are KEGG's general ones. This genome's genes are matched to them by orthology.

[Reaction sequence 1]
(1) L-Arginine => N2-Succinyl-L-arginine. Succinyl-CoA + L-Arginine <=> CoA + N2-Succinyl-L-arginine (R00832, EC 2.3.1.109). Catalysed by arginine N-succinyltransferase: A3780_09315.
(2) N2-Succinyl-L-arginine => N2-Succinyl-L-ornithine. N2-Succinyl-L-arginine + 2 H2O <=> N2-Succinyl-L-ornithine + CO2 + 2 Ammonia (R04189, EC 3.5.3.23). Catalysed by succinylarginine dihydrolase: A3780_09325.
(3) N2-Succinyl-L-ornithine => N-Succinyl-L-glutamate 5-semialdehyde. N2-Succinyl-L-ornithine + 2-Oxoglutarate <=> N-Succinyl-L-glutamate 5-semialdehyde + L-Glutamate (R04217, EC 2.6.1.81). Catalysed by succinylornithine aminotransferase: A3780_09310.
(4) N-Succinyl-L-glutamate 5-semialdehyde => N-Succinyl-L-glutamate. N-Succinyl-L-glutamate 5-semialdehyde + NAD+ + H2O <=> N-Succinyl-L-glutamate + NADH + H+ (R05049, EC 1.2.1.71). Catalysed by succinylglutamic semialdehyde dehydrogenase: astD (A3780_09320).
(5) N-Succinyl-L-glutamate => L-Glutamate. N-Succinyl-L-glutamate + H2O <=> L-Glutamate + Succinate (R00411, EC 3.5.1.96). Catalysed by succinylglutamate desuccinylase: A3780_09330.

[Reaction sequence 2]
(1) L-Glutamate => L-Glutamyl 5-phosphate. ATP + L-Glutamate <=> ADP + L-Glutamyl 5-phosphate (R00239, EC 2.7.2.11). Catalysed by glutamate 5-kinase: A3780_03540.
(2) L-Glutamyl 5-phosphate => L-Glutamate 5-semialdehyde. L-Glutamate 5-semialdehyde + Orthophosphate + NADP+ <=> L-Glutamyl 5-phosphate + NADPH + H+ (R03313, EC 1.2.1.41). Catalysed by glutamate-5-semialdehyde dehydrogenase: A3780_03545.
(3) L-Glutamate 5-semialdehyde <=> (S)-1-Pyrroline-5-carboxylate. L-Glutamate 5-semialdehyde <=> (S)-1-Pyrroline-5-carboxylate + H2O (R03314). Non-enzymatic.
(4) (S)-1-Pyrroline-5-carboxylate <=> L-Proline. L-Proline + NADP+ <=> (S)-1-Pyrroline-5-carboxylate + NADPH + H+ (R01251, EC 1.5.1.2). Catalysed by pyrroline-5-carboxylate reductase: A3780_00605, A3780_04215, A3780_09035.

[Reaction sequence 3]
(1) L-Proline => (S)-1-Pyrroline-5-carboxylate. L-Proline + Quinone <=> (S)-1-Pyrroline-5-carboxylate + Hydroquinone (R01253, EC 1.5.5.2). Catalysed by RHH-type transcriptional regulator, proline utilization regulon repressor / proline dehydrogenase / delta 1-pyrroline-5-carboxylate dehydrogenase: putA (A3780_08480).
(2) (S)-1-Pyrroline-5-carboxylate <=> L-Glutamate 5-semialdehyde. L-Glutamate 5-semialdehyde <=> (S)-1-Pyrroline-5-carboxylate + H2O (R03314). Non-enzymatic.
(3) L-Glutamate 5-semialdehyde => L-Glutamate. L-Glutamate 5-semialdehyde + NADP+ + H2O <=> L-Glutamate + NADPH + H+ (R13148, EC 1.2.1.88). Catalysed by RHH-type transcriptional regulator, proline utilization regulon repressor / proline dehydrogenase / delta 1-pyrroline-5-carboxylate dehydrogenase: putA.

[Reaction sequence 4 (genes listed for only part of it)]
(1) L-Arginine => Agmatine. L-Arginine <=> Agmatine + CO2 (R00566, EC 4.1.1.19). Catalysed by arginine decarboxylase: A3780_20070.
(2) Agmatine => Putrescine. Reaction R01157. No gene is listed for this step.
(3) New starting compound: S-Adenosyl-L-methionine => S-Adenosylmethioninamine. S-Adenosyl-L-methionine + H+ <=> S-Adenosylmethioninamine + CO2 (R00178, EC 4.1.1.50). Catalysed by S-adenosylmethionine decarboxylase: A3780_02870.
(4) S-Adenosylmethioninamine + Putrescine => Spermidine. S-Adenosylmethioninamine + Putrescine <=> 5'-Methylthioadenosine + Spermidine (R01920, EC 2.5.1.16). Catalysed by spermidine synthase: A3780_02875.

[Further reactions]
* N4-Acetylaminobutanal => 4-Acetamidobutanoate. N4-Acetylaminobutanal + NAD+ + H2O <=> 4-Acetamidobutanoate + NADH + H+ (R05050, EC 1.2.1.3). Catalysed by aldehyde dehydrogenase (NAD+): A3780_10625, A3780_14545.
* Putrescine => gamma-L-Glutamylputrescine. ATP + L-Glutamate + Putrescine <=> ADP + Orthophosphate + gamma-L-Glutamylputrescine (R07414, EC 6.3.1.11). Catalysed by gamma-glutamylputrescine synthase: A3780_16470.
* (S)-1-Pyrroline-5-carboxylate <=> L-Proline. L-Proline + NAD+ <=> (S)-1-Pyrroline-5-carboxylate + NADH + H+ (R01248, EC 1.5.1.2). Catalysed by pyrroline-5-carboxylate reductase: A3780_00605, A3780_04215, A3780_09035.
* L-Ornithine => Putrescine. L-Ornithine <=> Putrescine + CO2 (R00670, EC 4.1.1.17). Catalysed by ornithine decarboxylase: A3780_20245.
* 4-Guanidinobutanamide => 4-Guanidinobutanoate. 4-Guanidinobutanamide + H2O <=> 4-Guanidinobutanoate + Ammonia (R03180, EC 3.5.1.4). Catalysed by amidase: A3780_03615, A3780_10750, A3780_16595.
* 4-Guanidinobutanoate <=> 4-Aminobutanoate. 4-Guanidinobutanoate + H2O <=> 4-Aminobutanoate + Urea (R01990, EC 3.5.3.7). Catalysed by guanidinobutyrase: A3780_17865.
* Agmatine => N-Carbamoylputrescine. Agmatine + H2O <=> N-Carbamoylputrescine + Ammonia (R01416, EC 3.5.3.12). Catalysed by agmatine deiminase: A3780_23645.
* N-Carbamoylputrescine => Putrescine. N-Carbamoylputrescine + H2O <=> Putrescine + CO2 + Ammonia (R01152, EC 3.5.1.53). Catalysed by N-carbamoylputrescine amidase: A3780_23640.
* 4-Aminobutyraldehyde => 4-Aminobutanoate. 4-Aminobutyraldehyde + NADP+ + H2O <=> 4-Aminobutanoate + NADPH + H+ (R01986, EC 1.2.1.3). Catalysed by aldehyde dehydrogenase (NAD+): A3780_10625, A3780_14545.
* 4-Aminobutyraldehyde => 4-Aminobutanoate. 4-Aminobutyraldehyde + NAD+ + H2O <=> 4-Aminobutanoate + NADH + H+ (R02549, EC 1.2.1.19, 1.2.1.3). Catalysed by aldehyde dehydrogenase (NAD+): A3780_10625, A3780_14545; aminobutyraldehyde dehydrogenase: A3780_11525.
* Putrescine => 4-Aminobutyraldehyde. Putrescine + 2-Oxoglutarate <=> 4-Aminobutyraldehyde + L-Glutamate (R01155, EC 2.6.1.82). Catalysed by putrescine aminotransferase: A3780_21645.
* Creatinine <=> Creatine. Creatinine + H2O <=> Creatine (R01884, EC 3.5.2.10). Catalysed by creatinine amidohydrolase: A3780_19160.
* Creatinine => N-Methylhydantoin. Creatinine + H2O <=> N-Methylhydantoin + Ammonia (R02922, EC 3.5.4.21). Catalysed by cytosine/creatinine deaminase: A3780_16195, A3780_19170, A3780_22880.
* L-Glutamate 5-semialdehyde => L-Glutamate. L-Glutamate 5-semialdehyde + NAD+ + H2O <=> L-Glutamate + NADH + H+ (R00245, EC 1.2.1.88). Catalysed by RHH-type transcriptional regulator, proline utilization regulon repressor / proline dehydrogenase / delta 1-pyrroline-5-carboxylate dehydrogenase: putA.
* (S)-1-Pyrroline-5-carboxylate => L-Glutamate. (S)-1-Pyrroline-5-carboxylate + NAD+ + 2 H2O <=> L-Glutamate + NADH + H+ (R00707, EC 1.2.1.88). Catalysed by RHH-type transcriptional regulator, proline utilization regulon repressor / proline dehydrogenase / delta 1-pyrroline-5-carboxylate dehydrogenase: putA.
* L-1-Pyrroline-3-hydroxy-5-carboxylate => Hydroxyproline. Hydroxyproline + NAD+ <=> L-1-Pyrroline-3-hydroxy-5-carboxylate + NADH + H+ (R03291, EC 1.5.1.2). Catalysed by pyrroline-5-carboxylate reductase: A3780_00605, A3780_04215, A3780_09035.
* L-1-Pyrroline-3-hydroxy-5-carboxylate => Hydroxyproline. Hydroxyproline + NADP+ <=> L-1-Pyrroline-3-hydroxy-5-carboxylate + NADPH + H+ (R03293, EC 1.5.1.2). Catalysed by pyrroline-5-carboxylate reductase: A3780_00605, A3780_04215, A3780_09035.
* L-4-Hydroxyglutamate semialdehyde => L-erythro-4-Hydroxyglutamate. L-erythro-4-Hydroxyglutamate + NADH + H+ <=> L-4-Hydroxyglutamate semialdehyde + NAD+ + H2O (R05051, EC 1.2.1.88). Catalysed by RHH-type transcriptional regulator, proline utilization regulon repressor / proline dehydrogenase / delta 1-pyrroline-5-carboxylate dehydrogenase: putA.
* L-erythro-4-Hydroxyglutamate => (4R)-4-Hydroxy-2-oxoglutarate. L-erythro-4-Hydroxyglutamate + 2-Oxoglutarate <=> (4R)-4-Hydroxy-2-oxoglutarate + L-Glutamate (R05052, EC 2.6.1.1). Catalysed by aspartate aminotransferase: A3780_07880.
* L-erythro-4-Hydroxyglutamate => (4R)-4-Hydroxy-2-oxoglutarate. D-Aspartate + (4R)-4-Hydroxy-2-oxoglutarate <=> Oxaloacetate + L-erythro-4-Hydroxyglutamate (R05053, EC 2.6.1.21). Catalysed by D-alanine transaminase: A3780_04105.
* L-1-Pyrroline-3-hydroxy-5-carboxylate => L-erythro-4-Hydroxyglutamate. L-1-Pyrroline-3-hydroxy-5-carboxylate + NAD+ + 2 H2O <=> L-erythro-4-Hydroxyglutamate + NADH + H+ (R04444, EC 1.2.1.88). Catalysed by RHH-type transcriptional regulator, proline utilization regulon repressor / proline dehydrogenase / delta 1-pyrroline-5-carboxylate dehydrogenase: putA.
* L-1-Pyrroline-3-hydroxy-5-carboxylate => L-erythro-4-Hydroxyglutamate. L-1-Pyrroline-3-hydroxy-5-carboxylate + NADP+ + 2 H2O <=> L-erythro-4-Hydroxyglutamate + NADPH + H+ (R04445, EC 1.2.1.88). Catalysed by RHH-type transcriptional regulator, proline utilization regulon repressor / proline dehydrogenase / delta 1-pyrroline-5-carboxylate dehydrogenase: putA.

[Compounds on the reference map, across all species]
Peptide; S-Adenosyl-L-methionine; Pyruvate; L-Glutamate; Glyoxylate; L-Arginine; L-Ornithine; Urea; Putrescine; L-Proline; Agmatine; Sarcosine; p-Coumaroyl-CoA; Creatine; Spermidine; 4-Aminobutanoate; Feruloyl-CoA; 5-Aminopentanoate; N-Carbamoylputrescine; L-Aspartate 4-semialdehyde; Nitric oxide; 4-Aminobutyraldehyde; Guanidinoacetate; Spermine; D-Proline; Creatinine; Homocarnosine; 1,3-Diaminopropane; 4-Guanidinobutanoate; N-Carbamoylsarcosine; 5-Amino-2-oxopentanoic acid; S-Adenosylmethioninamine; Hydroxyproline; L-Glutamate 5-semialdehyde; N-Acetyl-L-glutamate 5-semialdehyde; Nopaline; Phosphocreatine; N-Methylhydantoin; 4-Guanidinobutanal; N-Acetylputrescine; 4-Acetamidobutanoate; 4-Guanidinobutanamide; Phosphoguanidinoacetate; L-Glutamyl 5-phosphate; N2-Succinyl-L-arginine; Norspermidine; N2-Succinyl-L-ornithine; 1-Pyrroline-2-carboxylate; 5-Guanidino-2-oxopentanoate; (S)-1-Pyrroline-5-carboxylate; Octopine; L-1-Pyrroline-3-hydroxy-5-carboxylate; trans-3-Hydroxy-L-proline; N-Succinyl-L-glutamate; N-Succinyl-L-glutamate 5-semialdehyde; N(omega)-Hydroxyarginine; N4-Acetylaminobutanal; L-4-Hydroxyglutamate semialdehyde; L-Arginine phosphate; (4R)-4-Hydroxy-2-oxoglutarate; L-erythro-4-Hydroxyglutamate; Feruloylputrescine; gamma-L-Glutamylputrescine; gamma-Glutamyl-gamma-aminobutyraldehyde; 4-(L-gamma-Glutamylamino)butanoate; Carboxyspermidine; Carboxynorspermidine; p-Coumaroylputrescine; cis-3-Hydroxy-L-proline

Name of this pathway: Arginine and proline metabolism - Kosakonia radicincitans
KEGG pathway krd00330
Class: Metabolism > Amino acid metabolism

[Modules complete in this genome]
* Proline biosynthesis, glutamate => proline (M00015)
* Arginine succinyltransferase pathway, arginine => glutamate (M00879)
* Proline degradation, proline => glutamate (M00970)

[Related pathways]
* Citrate cycle (TCA cycle); Arginine biosynthesis; Alanine, aspartate and glutamate metabolism; Glycine, serine and threonine metabolism; Cysteine and methionine metabolism; Lysine degradation; beta-Alanine metabolism; D-Amino acid metabolism; Glutathione metabolism; Glyoxylate and dicarboxylate metabolism; Butanoate metabolism; Pantothenate and CoA biosynthesis
